Organism: Aliidiomarina sanyensis. Proteins placed by automatic annotation (unreviewed entries).

Other members. Genes: CWE11_03065 (A0A432WPP4)

Pathway: methylamine degradation (one-carbon metabolism) in Aliidiomarina sanyensis.
